MapMan bin: Lipid metabolism > fatty acid biosynthesis > mitochondrial fatty acid synthase (mtFAS) system > phosphopantetheinyl transferase (mtPPT)
Species: Amborella trichopoda
Database: MapMan bin assignment (PLAZA 5.0)
Identifier: 5.1.5.2
Parent bin: Lipid metabolism > fatty acid biosynthesis > mitochondrial fatty acid synthase (mtFAS) system

Genes assigned to this bin (1):
- ATR0618G287
